Organism: Leptospira jelokensis. Proteins placed by automatic annotation (unreviewed entries).

Sub-pathway: 7,8-dihydroneopterin triphosphate from GTP
Step 1 of 1: GTP cyclohydrolase I (EC 3.5.4.16). Genes: folE (EHQ62_13110, A0A4Z0ZRY4)
  GTP + H2O = 7,8-dihydroneopterin 3'-triphosphate + formate + H(+) [RHEA:17473]

Pathway: 7,8-dihydroneopterin triphosphate biosynthesis (cofactor biosynthesis) in Leptospira jelokensis.
